EMBL GEMs Hespellia stercorisuis DSM 15480: Alanine and Aspartate Metabolism
Organism: Hespellia stercorisuis DSM 15480
7 reactions and 7 genes.
The model file names no subsystems; reactions are grouped by the subsystem or pathway that their identifiers have in BiGG, VMH, KEGG or MetaCyc, so a group may be only a fragment of its pathway.

- L-Alanine <-> D-Alanine in the cytosol. Alanine racemase (EC 5.1.1.1), encoded by WP_073108770.1.
- 2-Oxoglutarate + L-Alanine <-> L-Glutamate + Pyruvate in the cytosol. L-alanine transaminase (EC 2.6.1.2), encoded by WP_073104551.1.
- 2-Oxoglutarate + L-Aspartate <-> L-Glutamate + Oxaloacetate in the cytosol. Aspartate transaminase (EC 2.6.1.1), encoded by WP_073113216.1.
- 4-Phospho-L-aspartate + H+ + Nicotinamide adenine dinucleotide phosphate - reduced -> L-Aspartate 4-semialdehyde + Nicotinamide adenine dinucleotide phosphate + Phosphate in the cytosol. Aspartate semialdehyde dehydrogenase  irreversible (EC 1.2.1.11), encoded by WP_073109089.1.
- L-Aspartate + ATP + L-Glutamine + H2O -> AMP + L-Asparagine + L-Glutamate + H+ + Diphosphate in the cytosol. Asparagine synthase (glutamine-hydrolysing) (EC 6.3.5.4), encoded by WP_073104336.1.
- L-Aspartate + ATP + Ammonium -> AMP + L-Asparagine + H+ + Diphosphate in the cytosol. Asparagine synthetase (EC 6.3.1.1), encoded by WP_073106586.1.
- L-Aspartate + H2O + O2 -> Hydrogen peroxide + Ammonium + Oxaloacetate in the cytosol. L-aspartate oxidase (EC 1.4.3.2), encoded by WP_084533894.1.